Organism: Devosia crocina. Proteins placed by automatic annotation (unreviewed entries).

Sub-pathway: dimethylallyl diphosphate from (2E)-4-hydroxy-3-methylbutenyl diphosphate
Step 1 of 1: 4-hydroxy-3-methylbut-2-enyl diphosphate reductase (EC 1.17.7.4). Genes: ispH (SAMN05216456_2384, A0A1I7NNU3)
  dimethylallyl diphosphate + 2 oxidized [2Fe-2S]-[ferredoxin] + H2O = (2E)-4-hydroxy-3-methylbut-2-enyl diphosphate + 2 reduced [2Fe-2S]-[ferredoxin] + 2 H(+) [RHEA:24825]
  isopentenyl diphosphate + 2 oxidized [2Fe-2S]-[ferredoxin] + H2O = (2E)-4-hydroxy-3-methylbut-2-enyl diphosphate + 2 reduced [2Fe-2S]-[ferredoxin] + 2 H(+) [RHEA:24488]

Pathway: dimethylallyl diphosphate biosynthesis (isoprenoid biosynthesis) in Devosia crocina.
